Glycerolipid metabolism in Sinorhizobium meliloti 1021
Subsystem of EMBL GEMs Sinorhizobium meliloti 1021, a genome-scale metabolic model of Sinorhizobium meliloti 1021. It holds 3 reactions and 7 genes.
The model file names no subsystems; reactions are grouped by the subsystem or pathway that their identifiers have in BiGG, VMH, KEGG or MetaCyc, so a group may be only a fragment of its pathway.

1. Alcohol dehydrogenase  glycerol  NADP, EC 1.1.1.72
   D-Glyceraldehyde + H+ + NADPH => Glycerol + NADP+  (cytosol)
   Genes: NP_386167.1 or NP_437022.1

2. Dihydroxyacetone kinase, EC 2.7.1.29
   ATP + Dihydroxyacetone => ADP + Dihydroxyacetone phosphate + H+  (cytosol)
   Genes: NP_436840.1 or NP_437134.1 or NP_437999.1

3. D-Glyceraldehyde dehydrogenase, EC 1.2.1.3
   D-Glyceraldehyde + H2O + NAD+ => (R)-Glycerate + 2 H+ + NADH  (cytosol)
   Genes: NP_386457.1 or NP_436440.1